Tricarboxylic acid cycle in Rhizobium favelukesii

Class: Carbohydrate metabolism. Proteins placed by automatic annotation (unreviewed entries).

Sub-pathway: isocitrate from oxaloacetate
Step 1 of 2: citrate synthase (unknown stereospecificity) (EC 2.3.3.16); citrate (Si)-synthase (EC 2.3.3.1). Genes: gltA (LPU83_2568, H6UER3), citA (LPU83_2417, W6RH60)
  oxaloacetate + acetyl-CoA + H2O = citrate + CoA + H(+) [RHEA:16845]
Step 2 of 2: aconitate hydratase (EC 4.2.1.3); 2-methylisocitrate dehydratase (EC 4.2.1.99). Genes: acnA (LPU83_3973, W6RFH5)
  citrate = D-threo-isocitrate [RHEA:10336]
  (2S,3R)-3-hydroxybutane-1,2,3-tricarboxylate = 2-methyl-cis-aconitate + H2O [RHEA:17941]

Sub-pathway: succinate from succinyl-CoA (ligase route)
Step 1 of 1: succinate--CoA ligase (ADP-forming) (EC 6.2.1.5); succinate--CoA ligase (GDP-forming) (EC 6.2.1.4). Genes: sucD (LPU83_3918, W6RFC8)
  succinate + ATP + CoA = succinyl-CoA + ADP + phosphate [RHEA:17661]
  GTP + succinate + CoA = succinyl-CoA + GDP + phosphate [RHEA:22120]
Step 1 of 1: succinate--CoA ligase (ADP-forming) (EC 6.2.1.5); succinate--CoA ligase (GDP-forming) (EC 6.2.1.4); malate--CoA ligase (EC 6.2.1.9). Genes: sucC (LPU83_3919, W6RGS6)
  succinate + ATP + CoA = succinyl-CoA + ADP + phosphate [RHEA:17661]
  GTP + succinate + CoA = succinyl-CoA + GDP + phosphate [RHEA:22120]
  (S)-malate + ATP + CoA = (S)-malyl-CoA + ADP + phosphate [RHEA:26193]

Sub-pathway: fumarate from succinate (eukaryal route)
Step 1 of 1: succinate dehydrogenase (EC 1.3.5.1). Genes: sdhB (LPU83_3923, W6RFD3), sdhA (LPU83_3924, W6RGS9)
  a quinone + succinate = fumarate + a quinol [RHEA:40523]

Sub-pathway: (S)-malate from fumarate
Step 1 of 1: fumarate hydratase (EC 4.2.1.2). Genes: fumC (LPU83_2239, W6RUA7)
  (S)-malate = fumarate + H2O [RHEA:12460]

Not placed at a step:
Other members. Genes: sdhD (LPU83_3925, W6RZ61)
